Pathway: Butanoate metabolism - Mycobacterium leprae TN
KEGG pathway mle00650
Organism: Mycobacterium leprae TN (Prokaryotes > Bacteria > Actinomycetota > Mycobacterium)
The steps and any description are KEGG's general ones. This genome's genes are matched to them by orthology.
Class: Metabolism > Carbohydrate metabolism

GABA (gamma-Aminobutyrate) shunt (module M00027, partly present):
(1) L-Glutamate => 4-Aminobutanoate. Reaction R00261. No gene is listed for this step.
(2) 4-Aminobutanoate <=> Succinate semialdehyde. 4-Aminobutanoate + 2-Oxoglutarate <=> Succinate semialdehyde + L-Glutamate (R01648, EC 2.6.1.19). Catalysed by 4-aminobutyrate aminotransferase / (S)-3-amino-2-methylpropionate transaminase / 5-aminovalerate transaminase: gabT (ML0485).
(3) Succinate semialdehyde => Succinate. Succinate semialdehyde + NAD+ + H2O <=> Succinate + NADH + H+ (R00713, EC 1.2.1.16). Catalysed by succinate-semialdehyde dehydrogenase / glutarate-semialdehyde dehydrogenase: gabD (ML2573). Alternatively: Succinate semialdehyde + NADP+ + H2O <=> Succinate + NADPH + H+ (R00714, EC 1.2.1.16, 1.2.1.79). Catalysed by succinate-semialdehyde dehydrogenase / glutarate-semialdehyde dehydrogenase: gabD.

Further reactions:
  Acetyl-CoA <=> Acetoacetyl-CoA. 2 Acetyl-CoA <=> CoA + Acetoacetyl-CoA (R00238, EC 2.3.1.9). Catalysed by acetyl-CoA C-acetyltransferase: fadA4 (ML1158), fadA (ML2162), fadA2 (ML2564).
  Succinate <=> Fumarate. Quinone + Succinate <=> Hydroquinone + Fumarate (R02164, EC 1.3.5.1). Catalysed by succinate dehydrogenase flavoprotein subunit: sdhA (ML0697); succinate dehydrogenase iron-sulfur subunit: sdhB (ML0696); succinate dehydrogenase cytochrome b subunit: sdhC (ML0699); succinate dehydrogenase membrane anchor subunit: sdhD (ML0698).
  Pyruvate => (S)-2-Acetolactate. (S)-2-Acetolactate + CO2 <=> 2 Pyruvate (R00226, EC 2.2.1.6). Catalysed by acetolactate synthase I/II/III large subunit: ilvX (ML0354), ilvB (ML1696); acetolactate synthase I/III small subunit: ilvN (ML1695).
  Crotonoyl-CoA <=> (S)-3-Hydroxybutanoyl-CoA. (S)-3-Hydroxybutanoyl-CoA <=> Crotonoyl-CoA + H2O (R03026, EC 4.2.1.17). Catalysed by enoyl-CoA hydratase: ML2402, ML1241, ML1724; 3-hydroxyacyl-CoA dehydrogenase / enoyl-CoA hydratase / 3-hydroxybutyryl-CoA epimerase: fadB (ML2161).
  (S)-3-Hydroxybutanoyl-CoA <=> Acetoacetyl-CoA. (S)-3-Hydroxybutanoyl-CoA + NAD+ <=> Acetoacetyl-CoA + NADH + H+ (R01975, EC 1.1.1.35). Catalysed by 3-hydroxyacyl-CoA dehydrogenase / enoyl-CoA hydratase / 3-hydroxybutyryl-CoA epimerase: fadB.
  (S)-3-Hydroxybutanoyl-CoA <=> Acetoacetyl-CoA. (S)-3-Hydroxybutanoyl-CoA + NADP+ <=> Acetoacetyl-CoA + NADPH + H+ (R01976, EC 1.1.1.157). Catalysed by 3-hydroxybutyryl-CoA dehydrogenase: fadB2 (ML2461).
  (S)-3-Hydroxybutanoyl-CoA <=> (R)-3-Hydroxybutanoyl-CoA (R03276, EC 5.1.2.3). Catalysed by 3-hydroxyacyl-CoA dehydrogenase / enoyl-CoA hydratase / 3-hydroxybutyryl-CoA epimerase: fadB.

Compounds on the reference map, across all species:
Pyruvate; Acetyl-CoA; L-Glutamate; 2-Oxoglutarate; Succinate; Succinyl-CoA; Fumarate; Methanol; Butanoyl-CoA; Acetoacetate; Acetone; Succinate semialdehyde; Butanoic acid; Acetoacetyl-CoA; 4-Aminobutanoate; (S)-3-Hydroxy-3-methylglutaryl-CoA; (R)-Malate; Diacetyl; (R)-Acetoin; Crotonoyl-CoA; 4-Hydroxybutanoic acid; (R)-3-Hydroxybutanoate; (S)-3-Hydroxybutanoyl-CoA; Maleic acid; Butanal; (S)-Acetoin; Propan-2-ol; Vinylacetyl-CoA; Glutaconyl-1-CoA; Butanoylphosphate; 2-Hydroxyglutarate; (R,R)-Butane-2,3-diol; (S,S)-Butane-2,3-diol; 2-Hydroxyglutaryl-CoA; (R)-3-Hydroxybutanoyl-CoA; (R)-3-((R)-3-Hydroxybutanoyloxy)butanoate; (S)-2-Acetolactate; 1-Butanol; Poly-beta-hydroxybutyrate; 3-Butynoate; 3-Butyn-1-al; 3-Butyn-1-ol; 4-Hydroxybutyryl-CoA; Methyl acetate; meso-2,3-Butanediol; Propane; Butane

Related pathways:
  Glycolysis / Gluconeogenesis; Citrate cycle (TCA cycle); Alanine, aspartate and glutamate metabolism; Arginine and proline metabolism; Pyruvate metabolism; Vitamin B6 metabolism
